# OPUNC06G05070 targets (part 2 of 7)

Organism: Oryza punctata
Source: PlantRegMap
Method: promoter scan with the factor's binding motif, no further support

Genes with the motif in their promoter, continued:
OPUNC06G23820, OPUNC06G14620, OPUNC11G07180, OPUNC02G16620, OPUNC02G09510, OPUNC01G33940, OPUNC02G33290, OPUNC07G20140, OPUNC03G05520, OPUNC06G22920, OPUNC04G14250, OPUNC03G35470, OPUNC08G20310, OPUNC03G29480, OPUNC11G02570, OPUNC07G18100, OPUNC12G05510, OPUNC02G28210, OPUNC09G08040, OPUNC12G11610, OPUNC07G02610, OPUNC12G00530, OPUNC05G24250, OPUNC06G20790, EPlOPUG00000002181,
OPUNC01G07440, OPUNC02G20640, OPUNC06G00980, EPlOPUG00000001437, OPUNC01G15830, OPUNC08G11580, OPUNC11G04580, OPUNC01G33450, OPUNC09G16140, OPUNC02G18890, OPUNC07G21880, OPUNC07G21610, OPUNC03G29110, OPUNC09G11960, OPUNC04G20650, OPUNC10G03000, OPUNC04G18420, OPUNC07G20550, OPUNC10G05430, OPUNC01G38180, OPUNC07G07930, OPUNC08G05890, OPUNC05G22470, EPlOPUG00000004765, OPUNC02G18480,
OPUNC03G36550, OPUNC06G22260, OPUNC06G02190, OPUNC06G21400, OPUNC06G08920, OPUNC09G13500, OPUNC02G12570, OPUNC01G37630, OPUNC01G20320, OPUNC03G33490, EPlOPUG00000001454, OPUNC12G17400, OPUNC08G12850, OPUNC02G11160, OPUNC01G39920, OPUNC03G25410, OPUNC01G08650, OPUNC01G10810, OPUNC06G18920, OPUNC11G00240, OPUNC09G03550, OPUNC07G06640, OPUNC08G11140, OPUNC01G04370, OPUNC03G34450,
OPUNC07G06140, OPUNC12G17040, OPUNC01G19230, OPUNC05G14200, OPUNC07G10050, OPUNC03G14930, OPUNC11G11930, EPlOPUG00000002002, OPUNC06G03180, OPUNC03G05250, OPUNC10G01390, OPUNC07G02480, OPUNC08G04410, OPUNC01G36910, OPUNC01G32230, OPUNC04G26950, OPUNC08G18810, OPUNC02G18750, OPUNC03G35920, OPUNC12G09480, OPUNC09G13730, OPUNC04G05790, OPUNC06G23690, OPUNC09G13430, OPUNC01G10220,
OPUNC02G02470, EPlOPUG00000004248, OPUNC11G05250, OPUNC01G03900, OPUNC02G04890, OPUNC07G10960, OPUNC11G17040, OPUNC01G10680, OPUNC05G14520, OPUNC05G11320, OPUNC09G02690, OPUNC02G07870, OPUNC10G10100, OPUNC01G10700, OPUNC06G09540, EPlOPUG00000003978, OPUNC12G11880, OPUNC07G12200, OPUNC07G24360, OPUNC06G21250, OPUNC12G17460, OPUNC07G03350, OPUNC07G19860, OPUNC07G21020, OPUNC04G21220,
OPUNC03G22970, OPUNC10G17230, OPUNC05G03320, OPUNC03G04810, OPUNC10G08440, OPUNC08G01350, OPUNC02G02910, OPUNC08G04740, OPUNC01G10310, OPUNC01G35770, OPUNC12G00630, OPUNC06G01640, OPUNC07G13640, OPUNC02G35120, OPUNC04G27800, OPUNC03G03590, OPUNC05G11510, OPUNC03G36300, OPUNC08G00300, OPUNC12G15480, OPUNC11G07360, OPUNC07G21480, OPUNC12G16630, OPUNC01G30120, OPUNC12G09900,
OPUNC05G09720, OPUNC11G13000, OPUNC02G11570, OPUNC02G18350, OPUNC02G01230, OPUNC09G04070, OPUNC08G01680, OPUNC09G16250, EPlOPUG00000000642, OPUNC07G23550, OPUNC06G14480, OPUNC02G26460, OPUNC01G22800, OPUNC07G15940, OPUNC04G10540, OPUNC01G15220, OPUNC11G03100, OPUNC06G18320, OPUNC02G10570, OPUNC07G21190, OPUNC01G04520, OPUNC01G34820, OPUNC03G03680, OPUNC06G14500, OPUNC10G14710,
OPUNC09G17680, OPUNC04G02290, OPUNC09G17440, OPUNC09G07930, OPUNC01G06400, EPlOPUG00000000746, OPUNC03G04700, OPUNC01G02650, OPUNC01G40160, OPUNC02G32270, OPUNC10G14600, OPUNC10G17010, OPUNC08G00510, OPUNC02G04690, OPUNC11G02690, OPUNC01G37460, EPlOPUG00000000536, OPUNC07G18700, OPUNC01G08560, OPUNC08G06340, OPUNC12G04530, OPUNC02G26120, OPUNC03G00330, OPUNC03G38440, OPUNC01G08950,
OPUNC12G00830, OPUNC01G05530, OPUNC01G12540, OPUNC06G07350, OPUNC07G01570, OPUNC05G25440, OPUNC04G04830, OPUNC09G16550, OPUNC05G14540, OPUNC08G14640, OPUNC05G23950, OPUNC10G15680, OPUNC05G17530, OPUNC10G16870, OPUNC06G02310, OPUNC11G19780, OPUNC01G07780, OPUNC07G22050, OPUNC12G06390, OPUNC01G32340, OPUNC09G06930, OPUNC01G18210, OPUNC03G01300, OPUNC05G12290, OPUNC12G04060,
OPUNC04G08830, OPUNC12G13950, OPUNC01G37450, OPUNC02G33250, OPUNC12G00620, OPUNC09G12270, OPUNC01G32900, OPUNC06G05740, OPUNC10G00270, OPUNC01G21530, OPUNC10G12710, OPUNC10G14330, OPUNC11G07640, OPUNC03G13160, OPUNC02G30960, OPUNC07G25890, OPUNC01G29710, OPUNC12G14640, OPUNC04G12730, OPUNC04G22960, OPUNC01G44590, EPlOPUG00000000971, OPUNC09G11050, OPUNC05G00960, OPUNC01G37700,
OPUNC08G01830, OPUNC01G14570, OPUNC07G22920, OPUNC05G05030, OPUNC07G08020, OPUNC07G02150, OPUNC01G10240, OPUNC09G12910, OPUNC08G02260, OPUNC06G03360, OPUNC06G08830, OPUNC02G35190, OPUNC07G13420, OPUNC05G00870, OPUNC03G23580, OPUNC01G22890, OPUNC06G12670, OPUNC01G19380, OPUNC02G14810, OPUNC05G16420, OPUNC05G01040, OPUNC09G06860, OPUNC03G03110, OPUNC01G22440, OPUNC01G13010,
OPUNC03G24300, OPUNC05G10780, OPUNC07G14230, OPUNC02G23930, OPUNC04G22510, OPUNC06G04540, OPUNC03G38920, OPUNC11G14480, OPUNC03G37400, OPUNC06G06820, OPUNC09G07890, OPUNC04G21760, OPUNC08G04620, OPUNC03G18750, OPUNC03G30750, OPUNC01G05190, OPUNC07G01890, OPUNC05G12750, OPUNC08G04390, OPUNC03G02120, OPUNC11G00530, OPUNC07G15340, OPUNC12G16320, OPUNC10G17200, OPUNC08G09560,
OPUNC03G13480, OPUNC01G06850, OPUNC11G01760, OPUNC06G19490, OPUNC10G11360, OPUNC10G04620, OPUNC11G06960, OPUNC09G07380, OPUNC03G27720, OPUNC08G12110, OPUNC01G03570, OPUNC01G03380, OPUNC07G21560, OPUNC05G22040, OPUNC11G13010, EPlOPUG00000003581, OPUNC01G26950, OPUNC11G19310, OPUNC05G11050, OPUNC12G05430, OPUNC06G08540, OPUNC04G01410, OPUNC10G17860, OPUNC07G08400, EPlOPUG00000001483,
OPUNC02G29260, OPUNC08G05440, OPUNC03G30890, OPUNC01G39060, OPUNC03G07030, OPUNC01G23050, OPUNC10G08960, OPUNC08G12290, OPUNC02G21820, OPUNC04G22820, OPUNC04G00560, OPUNC08G20550, OPUNC04G04380, OPUNC11G12240, OPUNC11G15250, OPUNC10G15260, OPUNC11G01110, OPUNC01G10040, OPUNC03G38670, OPUNC09G06890, OPUNC02G26520, OPUNC08G10910, EPlOPUG00000003899, OPUNC01G25980, OPUNC03G22770,
OPUNC09G11570, OPUNC02G20200, OPUNC04G03630, OPUNC01G09150, OPUNC01G38810, OPUNC06G21640, OPUNC05G18940, OPUNC07G16870, OPUNC06G02580, OPUNC04G09980, OPUNC05G22690, OPUNC09G13690, OPUNC02G31130, OPUNC01G41710, OPUNC07G06610, OPUNC08G21710, OPUNC04G09260, OPUNC12G13430, OPUNC06G10470, OPUNC06G18300, OPUNC01G40790, OPUNC03G23260, OPUNC03G29900, OPUNC05G02650, OPUNC02G27710,
OPUNC06G23950, OPUNC05G17630, OPUNC09G10670, OPUNC11G10850, OPUNC02G17410, OPUNC01G14710, OPUNC01G40680, OPUNC03G02090, OPUNC09G02860, OPUNC10G07690, OPUNC05G18280, OPUNC04G17190, OPUNC08G16070, OPUNC10G16920, OPUNC05G24640, OPUNC01G23650, OPUNC06G03570, OPUNC06G21120, OPUNC05G09730, OPUNC06G03980, OPUNC07G04840, OPUNC06G08980, OPUNC04G08150, OPUNC07G01280, OPUNC01G24850,
OPUNC02G24960, OPUNC01G32520, OPUNC12G13880, OPUNC05G12850, OPUNC01G29980, OPUNC06G19130, OPUNC07G06780, OPUNC01G38400, OPUNC03G07310, OPUNC10G13290, OPUNC01G02290, OPUNC07G23520, OPUNC04G04110, OPUNC09G04940, EPlOPUG00000004342, OPUNC03G22630, OPUNC04G17270, OPUNC02G25680, OPUNC01G33770, OPUNC03G12940, OPUNC03G20420, OPUNC01G04990, OPUNC05G20380, OPUNC07G19870, EPlOPUG00000001781,
OPUNC10G14540, OPUNC07G06560, OPUNC12G02700, OPUNC07G19850, OPUNC01G26580, OPUNC02G10680, EPlOPUG00000001538, OPUNC09G04050, OPUNC06G15800, OPUNC12G16010, OPUNC08G15200, OPUNC05G12370, OPUNC11G13760, OPUNC03G12870, OPUNC04G05800, OPUNC09G08510, OPUNC08G17950, OPUNC07G22250, OPUNC06G09770, OPUNC04G04000, OPUNC09G05280, OPUNC08G07850, OPUNC11G01950, OPUNC09G13190, OPUNC06G09830,
OPUNC02G02010, OPUNC02G27940, OPUNC08G14500, OPUNC02G01000, OPUNC01G07750, EPlOPUG00000000890, OPUNC11G12790, OPUNC06G17960, EPlOPUG00000004054, OPUNC06G03250, OPUNC07G07600, OPUNC01G13470, OPUNC04G02880, OPUNC02G32160, OPUNC07G24590, OPUNC06G12940, OPUNC11G17630, OPUNC09G12390, OPUNC04G15410, OPUNC08G16100, OPUNC02G00120, OPUNC01G44550, OPUNC05G03610, OPUNC12G16000, OPUNC05G01400,
OPUNC11G10960, OPUNC02G16490, OPUNC10G05200, OPUNC02G08990, OPUNC03G11740, EPlOPUG00000003441, OPUNC02G00970, OPUNC12G04200, OPUNC07G24010, OPUNC10G14730, OPUNC08G13430, OPUNC08G12300, OPUNC04G16020, OPUNC11G06780, OPUNC12G02670, OPUNC09G00450, OPUNC05G02390, OPUNC01G22640, OPUNC01G12620, OPUNC07G11830, OPUNC02G31830, OPUNC08G03270, OPUNC06G01240, OPUNC12G11110, OPUNC02G22540,
OPUNC10G17670, OPUNC12G09980, EPlOPUG00000002292, OPUNC02G03080, OPUNC09G03760, OPUNC03G14210, OPUNC12G06220, OPUNC03G13860, OPUNC03G23980, OPUNC10G16140, OPUNC05G03510, OPUNC03G34710, OPUNC08G10290, OPUNC10G12400, EPlOPUG00000000914, OPUNC01G00460, OPUNC11G00100, OPUNC12G05260, OPUNC03G34870, OPUNC12G02220, OPUNC12G01090, OPUNC01G36360, OPUNC01G35310, OPUNC01G07430, OPUNC01G23020,
OPUNC04G22280, OPUNC12G18430, OPUNC03G28770, OPUNC05G22960, OPUNC01G12780, OPUNC04G06260, OPUNC01G19690, OPUNC07G00300, OPUNC01G36710, OPUNC12G10440, OPUNC02G05330, OPUNC04G19160, OPUNC10G12490, OPUNC03G07980, OPUNC03G37840, OPUNC07G08000, OPUNC03G13660, OPUNC04G06900, OPUNC06G19860, OPUNC02G15120, OPUNC05G22340, OPUNC10G13970, OPUNC01G25090, OPUNC06G11190, OPUNC07G13330,
OPUNC01G05960, OPUNC02G17690, OPUNC01G44710, OPUNC02G03750, OPUNC09G11880, OPUNC11G11680, OPUNC08G13350, OPUNC03G18970, OPUNC07G17950, EPlOPUG00000004758, OPUNC05G18690, OPUNC12G08420, OPUNC04G23840, EPlOPUG00000000991, OPUNC12G04670, OPUNC01G07800, OPUNC10G03200, OPUNC06G17160, OPUNC02G05980, OPUNC12G01010, OPUNC03G02480, OPUNC02G15320, OPUNC08G18840, OPUNC03G37610, OPUNC04G06580,
OPUNC12G07670, OPUNC12G02340, OPUNC01G19730, OPUNC01G11130, OPUNC09G15000, OPUNC02G02760, OPUNC09G01340, OPUNC03G36960, OPUNC09G01730, OPUNC06G12920, OPUNC04G25040, OPUNC03G13590, OPUNC01G33090, OPUNC11G06650, OPUNC02G01620, OPUNC12G10900, OPUNC02G25100, OPUNC03G21410, OPUNC01G39860, OPUNC03G13910, OPUNC03G02070, OPUNC08G09270, OPUNC02G35570, OPUNC01G10890, OPUNC12G12860,
OPUNC01G26560, OPUNC01G18080, OPUNC01G23250, OPUNC02G11030, OPUNC01G08040, OPUNC11G19590, OPUNC01G00090, OPUNC06G08210, OPUNC06G02600, OPUNC10G16490, EPlOPUG00000000618, OPUNC09G02960, OPUNC02G06690, OPUNC06G10680, OPUNC01G12720, OPUNC12G17180, OPUNC05G08900, OPUNC11G03940, OPUNC10G01900, OPUNC01G09510, OPUNC10G05270, OPUNC03G20530, OPUNC03G12620, OPUNC07G23700, OPUNC05G20080,
OPUNC07G07190, OPUNC07G02020, OPUNC02G27330, OPUNC04G27060, OPUNC09G18770, OPUNC02G05630, OPUNC06G06000, OPUNC09G03380, OPUNC06G11140, OPUNC04G19740, OPUNC02G32580, OPUNC07G23460, OPUNC05G21600, OPUNC10G15090, OPUNC04G07970, OPUNC02G35380, OPUNC06G03650, OPUNC04G27610, OPUNC06G14130, OPUNC03G05570, OPUNC06G05430, OPUNC08G06030, OPUNC04G26510, OPUNC06G03470, OPUNC04G07160,
OPUNC04G14880, OPUNC04G28090, OPUNC10G08950, OPUNC05G09320, OPUNC03G26090, OPUNC01G29460, OPUNC01G38560, OPUNC02G34730, OPUNC05G09490, OPUNC03G10600, OPUNC08G06970, OPUNC11G05800, OPUNC04G24350, OPUNC01G23840, OPUNC02G16180, OPUNC03G19530, OPUNC12G12380, OPUNC05G23350, OPUNC01G07370, OPUNC06G16160, OPUNC07G02010, OPUNC02G28330, OPUNC03G30420, OPUNC01G06750, OPUNC04G12740,
OPUNC03G16690, EPlOPUG00000001682, OPUNC04G22120, OPUNC05G22790, OPUNC09G10550, OPUNC04G13340, OPUNC05G19210, OPUNC06G01500, OPUNC05G22630, OPUNC03G32900, OPUNC08G19250, OPUNC03G31170, OPUNC04G10770, EPlOPUG00000003651, OPUNC04G19640, OPUNC07G09350, OPUNC02G33720, OPUNC06G19770, OPUNC12G07880, OPUNC04G13840, OPUNC02G34660, OPUNC04G08160, OPUNC06G15730, OPUNC02G30610, OPUNC07G21950,
OPUNC03G23650, OPUNC04G13660, OPUNC01G42150, OPUNC03G10830, OPUNC06G07750, OPUNC03G12130, OPUNC06G19880, OPUNC07G12950, OPUNC01G10170, OPUNC07G17890, OPUNC07G03560, OPUNC09G17410, OPUNC03G31120, OPUNC04G09500, EPlOPUG00000004589, OPUNC08G13790, OPUNC10G12270, OPUNC02G10930, OPUNC03G02060, EPlOPUG00000004405, OPUNC03G30620, OPUNC04G02400, OPUNC08G04670, OPUNC02G35630, OPUNC01G08420,
OPUNC07G12590, OPUNC03G11820, OPUNC08G07270, OPUNC08G02810, OPUNC08G08490, OPUNC04G06140, OPUNC03G15300, OPUNC05G21610, OPUNC04G13700, OPUNC01G34630, OPUNC02G07280, OPUNC03G11260, OPUNC05G01490, OPUNC08G07600, OPUNC12G05330, OPUNC01G30150, EPlOPUG00000000656, OPUNC04G10090, OPUNC03G25270, OPUNC01G23800, OPUNC02G09110, OPUNC06G11710, OPUNC02G26870, OPUNC03G34200, EPlOPUG00000003863,
OPUNC06G24660, OPUNC09G02050, OPUNC02G17660, OPUNC12G03990, OPUNC10G07270, OPUNC11G14860, OPUNC05G15580, OPUNC04G06400, OPUNC03G12660, OPUNC03G14500, OPUNC09G18490, OPUNC10G09960, OPUNC08G06530, OPUNC08G06450, OPUNC10G13710, OPUNC12G16640, OPUNC01G05080, OPUNC03G30250, OPUNC08G15760, OPUNC06G17230, OPUNC02G28420, OPUNC07G08040, OPUNC05G16150, OPUNC10G10090, OPUNC07G20020,
OPUNC10G12950, EPlOPUG00000002129, OPUNC01G06200, OPUNC04G24830, OPUNC04G27580, OPUNC07G20710, OPUNC07G13170, OPUNC04G12970, OPUNC05G03150, OPUNC11G02920, OPUNC02G00660, OPUNC07G07800, OPUNC10G16520, OPUNC08G11370, OPUNC07G12660, OPUNC10G03980, OPUNC07G06580, OPUNC06G07710, EPlOPUG00000003855, OPUNC08G04910, OPUNC04G15360, OPUNC09G16620, EPlOPUG00000003971, OPUNC01G39550, OPUNC05G11460,
OPUNC01G09800, OPUNC08G21460, OPUNC03G35180, OPUNC02G07300, OPUNC02G01410, OPUNC10G12670, OPUNC04G11040, OPUNC02G16310, OPUNC08G04730, OPUNC05G19420, OPUNC03G17430, OPUNC03G01340, OPUNC05G17750, OPUNC07G09330, OPUNC12G04010, OPUNC03G21520, OPUNC03G08000, OPUNC03G19240, OPUNC04G05400, OPUNC06G17570, OPUNC07G11610, OPUNC09G15610, OPUNC08G18290, OPUNC07G04690, OPUNC02G10460,
OPUNC07G21960, OPUNC01G09810, OPUNC09G13270, OPUNC06G12660, OPUNC03G28290, OPUNC04G19080, OPUNC01G00220, OPUNC02G02270, OPUNC02G35490, OPUNC08G12900, OPUNC08G12720, OPUNC06G15360, OPUNC05G05010, OPUNC08G17270, OPUNC01G35830, OPUNC07G07630, OPUNC07G15040, OPUNC02G09000, OPUNC05G21670, OPUNC03G19200, OPUNC12G18310, OPUNC02G16890, OPUNC05G06630, OPUNC01G41920, OPUNC08G18340,
OPUNC06G22100, OPUNC10G03030, OPUNC10G03020, OPUNC01G04190, OPUNC02G27260, OPUNC08G06700, OPUNC01G04480, OPUNC01G30170, OPUNC02G15420, OPUNC05G23560, OPUNC08G07990, OPUNC02G27400, OPUNC01G07330, OPUNC08G08160, OPUNC01G02550, OPUNC05G01520, OPUNC02G27450, OPUNC02G12990, OPUNC12G09360, OPUNC01G30090, OPUNC01G37820, OPUNC01G42550, OPUNC11G14830, OPUNC04G16930, OPUNC07G01750,
OPUNC01G21360, OPUNC12G18200, OPUNC11G08690, OPUNC04G04390, OPUNC10G08050, OPUNC03G14380, OPUNC07G07070, OPUNC12G06970, OPUNC01G08030, OPUNC05G15380, OPUNC01G39740, OPUNC01G13520, OPUNC02G05700, OPUNC02G28500, OPUNC06G20360, OPUNC02G13680, OPUNC12G14660, OPUNC10G15960, OPUNC06G17990, OPUNC03G33710, OPUNC01G04600, OPUNC04G21940, EPlOPUG00000000891, OPUNC01G08900, OPUNC01G08620,
OPUNC02G15030, OPUNC12G12940, OPUNC01G05590, OPUNC08G16840, OPUNC09G11750, OPUNC02G13690, OPUNC02G02050, OPUNC04G08630, OPUNC10G16000, OPUNC11G03340, OPUNC06G09690, OPUNC10G17460, OPUNC06G02300, EPlOPUG00000002099, OPUNC01G33020, OPUNC02G16210, OPUNC07G02490, EPlOPUG00000003938, OPUNC05G09590, OPUNC12G15780, OPUNC03G34930, OPUNC03G22980, OPUNC08G13020, OPUNC10G08400, OPUNC02G16910,
OPUNC03G16210, OPUNC08G16450, OPUNC02G28140, OPUNC06G17900, OPUNC07G00710, OPUNC12G13300, OPUNC04G19410, OPUNC01G38070, OPUNC12G16210, OPUNC07G07750, OPUNC12G03220, OPUNC07G19260, OPUNC10G16270, OPUNC11G10380, OPUNC07G17150, OPUNC09G01430, OPUNC04G13640, OPUNC10G13410, OPUNC06G19740, OPUNC06G21280, OPUNC02G18380, OPUNC09G10010, OPUNC09G05600, OPUNC12G13610, OPUNC01G34440,
OPUNC02G18440, OPUNC09G05200, OPUNC01G06620, OPUNC02G28430, OPUNC12G04900, OPUNC05G16860, OPUNC12G16900, OPUNC03G27530, OPUNC11G04470, OPUNC11G10020, OPUNC04G07080, OPUNC10G04050, OPUNC01G05660, OPUNC04G10570, OPUNC07G06280, OPUNC07G00570, OPUNC01G42420, OPUNC03G11100, OPUNC11G17520, EPlOPUG00000000290, OPUNC01G04590, OPUNC01G07880, OPUNC11G14160, OPUNC08G16040, OPUNC12G06320,
OPUNC09G16050, OPUNC06G19470, OPUNC06G04740, OPUNC04G02230, OPUNC05G02880, OPUNC05G10120, OPUNC02G30910, OPUNC10G16940, OPUNC09G16580, OPUNC10G16730, EPlOPUG00000004965, OPUNC05G11250, OPUNC06G13050, OPUNC02G17460, OPUNC04G20900, OPUNC11G18420, OPUNC02G34030, OPUNC03G29670, OPUNC11G11410, OPUNC03G02690, OPUNC03G28180, EPlOPUG00000000625, OPUNC09G17260, OPUNC08G00730, OPUNC08G00050,
OPUNC12G16230, OPUNC03G34910, OPUNC11G04430, OPUNC11G04350, OPUNC01G12470, OPUNC02G14860, OPUNC11G15930, OPUNC06G07340, OPUNC01G16990, OPUNC06G02320, OPUNC04G21100, OPUNC01G39260, OPUNC01G36580, OPUNC04G21550, OPUNC04G02610, OPUNC06G20850, OPUNC07G12700, OPUNC03G01060, OPUNC04G01980, OPUNC10G11980, OPUNC06G21700, OPUNC03G13110, OPUNC01G40530, OPUNC03G14320, OPUNC02G16790,
OPUNC10G00930, OPUNC07G11540, OPUNC06G18930, OPUNC04G15450, OPUNC05G25840, OPUNC01G40710, OPUNC02G11450, OPUNC10G09390, OPUNC08G21280, OPUNC10G12810, OPUNC05G24960, OPUNC09G12450, OPUNC02G24210, OPUNC10G00280, OPUNC01G19390, OPUNC03G29430, OPUNC11G08060, OPUNC05G16550, OPUNC08G12840, OPUNC04G26490, OPUNC03G23470, OPUNC08G04440, EPlOPUG00000000655, OPUNC02G20690, OPUNC02G08560,
OPUNC10G03860, EPlOPUG00000002016, OPUNC06G19980, OPUNC10G18310, OPUNC06G07580, OPUNC05G25130, OPUNC06G08900, OPUNC03G17670, OPUNC05G13000, OPUNC09G09210, OPUNC02G09550, OPUNC07G22970, OPUNC02G21410, OPUNC03G17630, OPUNC01G05330, OPUNC01G05870, OPUNC05G17950, OPUNC02G21690, OPUNC03G11370, OPUNC02G34760, OPUNC09G09230, OPUNC07G03980, OPUNC03G18790, OPUNC07G06820, OPUNC01G29930,
OPUNC11G01720, OPUNC01G42140, EPlOPUG00000004846, OPUNC03G22610, OPUNC07G02870, OPUNC04G05030, OPUNC01G02720, LSM8, OPUNC01G40100, OPUNC05G05290, PURA, OPUNC12G02650, OPUNC04G02990, OPUNC08G10690, OPUNC08G04600, OPUNC02G31000, OPUNC04G19680, OPUNC09G02890, OPUNC03G04570, OPUNC12G03210, OPUNC05G05730, OPUNC07G14040, OPUNC04G21190, OPUNC03G31000, OPUNC10G12360,
OPUNC10G11630, OPUNC08G16260, OPUNC01G05150, OPUNC07G08760, OPUNC05G19070, OPUNC05G22210, OPUNC07G17490, OPUNC03G22660, OPUNC11G15890, OPUNC08G03030, OPUNC05G04000, OPUNC02G07410, OPUNC02G24650, OPUNC04G09520, OPUNC04G21810, OPUNC05G18500, OPUNC01G22810, OPUNC03G32800, OPUNC03G26270, OPUNC06G13090, OPUNC11G04520, OPUNC11G17450, OPUNC07G18200, OPUNC04G07870, EPlOPUG00000001775,
OPUNC02G26510, OPUNC02G05520, OPUNC04G21340, OPUNC01G16420, OPUNC02G30880, OPUNC07G10130, OPUNC05G04040, OPUNC07G12840, OPUNC05G20350, OPUNC06G03230, OPUNC06G04790, OPUNC01G43960, OPUNC09G08470, OPUNC05G03620, OPUNC05G21490, OPUNC12G16940, OPUNC06G14660, OPUNC03G19880, OPUNC12G11000, OPUNC02G22670, OPUNC03G22700, OPUNC08G09190, OPUNC09G13580, OPUNC06G09060, OPUNC02G03340,
OPUNC05G13640, OPUNC04G12550, OPUNC05G04710, OPUNC11G15460, OPUNC05G25820, OPUNC05G24160, OPUNC01G41670, OPUNC01G24120, OPUNC07G05500, OPUNC05G17310, OPUNC09G06490, OPUNC03G32150, OPUNC06G09630, OPUNC06G17360, OPUNC06G21630, OPUNC02G25690, OPUNC03G31290, OPUNC07G01050, OPUNC06G09740, OPUNC01G08010, OPUNC01G07590, OPUNC04G25870, OPUNC07G20540, OPUNC01G25960, OPUNC01G30960,
OPUNC03G37360, OPUNC03G10470, OPUNC08G01740, OPUNC01G01130, OPUNC06G14450, OPUNC04G25140, OPUNC01G37390, OPUNC05G22010, OPUNC10G09340, OPUNC04G13250, OPUNC05G19610, OPUNC02G30030, OPUNC06G25870, OPUNC03G04030, OPUNC05G11700, OPUNC08G06660, OPUNC01G06170, OPUNC06G10720, OPUNC08G21520, OPUNC04G16410, OPUNC02G23750, OPUNC10G04020, OPUNC04G11970, OPUNC10G09700, OPUNC03G04610,
OPUNC01G07170, OPUNC02G05350, OPUNC03G33850, OPUNC07G02430, OPUNC07G25110, OPUNC11G04950, OPUNC05G10760, OPUNC03G16520, OPUNC03G06860, OPUNC02G18510, OPUNC12G15090, OPUNC06G00750, OPUNC11G03530, OPUNC04G14080, OPUNC03G00990, OPUNC10G11010, OPUNC02G35210, OPUNC06G24140, OPUNC07G22880, OPUNC02G06240, OPUNC03G20730, OPUNC02G22240, OPUNC08G03040, OPUNC03G19280, OPUNC12G03760,
OPUNC05G15180, EPlOPUG00000003054, OPUNC09G03820, OPUNC03G25420, OPUNC08G11500, OPUNC04G02730, OPUNC10G13020, OPUNC12G03390, OPUNC03G34460, OPUNC12G10360, OPUNC11G03180, OPUNC05G16350, OPUNC01G08660, OPUNC06G12750, OPUNC06G15460, OPUNC03G38810, OPUNC09G17910, OPUNC08G04370, OPUNC04G24020, OPUNC03G33790, OPUNC10G17890, OPUNC01G32540, OPUNC03G00090, OPUNC01G29920, OPUNC12G11290,
OPUNC02G21100, OPUNC03G33960, OPUNC11G02720, OPUNC01G15380, OPUNC07G23310, OPUNC02G30200, OPUNC03G05160, OPUNC06G25230, OPUNC03G35740, OPUNC07G07920, OPUNC08G20020, OPUNC05G01680, OPUNC02G35480, OPUNC08G19980, OPUNC02G06110, OPUNC06G19910, OPUNC07G24390, OPUNC04G06700, OPUNC02G23630, OPUNC05G12420, OPUNC02G32690, OPUNC01G44140, OPUNC03G18370, OPUNC05G09270, OPUNC07G21240,
OPUNC09G05230, OPUNC05G10370, OPUNC04G10260, OPUNC03G25170, OPUNC02G02120, OPUNC09G14160, OPUNC05G05960, OPUNC04G03020, EPlOPUG00000001512, OPUNC10G07830, OPUNC07G21340, OPUNC02G12350, OPUNC12G07210, OPUNC11G00990, OPUNC03G19860, OPUNC06G23780, OPUNC02G12230, OPUNC08G21830, OPUNC03G15960, OPUNC11G00610, OPUNC03G36270, OPUNC06G02720, OPUNC05G06620, OPUNC01G40320, OPUNC02G15110,
OPUNC05G17550, OPUNC01G44150, OPUNC02G02610, OPUNC02G16900, OPUNC06G00580, OPUNC06G11260, OPUNC02G25900, OPUNC07G25830, OPUNC01G00450, OPUNC05G16140, OPUNC06G17020, OPUNC11G13660, OPUNC07G23760, OPUNC07G03040, OPUNC04G15210, OPUNC06G15590, OPUNC12G03970, OPUNC01G38620, OPUNC02G09700, OPUNC03G03490, OPUNC01G28370, OPUNC05G11280, OPUNC06G09140, OPUNC04G22260, OPUNC11G00780,
EPlOPUG00000005047, OPUNC03G34170, OPUNC05G09920, OPUNC03G04130, OPUNC06G05010, OPUNC03G18480, OPUNC06G09580, OPUNC02G16550, EPlOPUG00000002539, OPUNC03G28710, OPUNC01G31840, OPUNC01G07610, OPUNC06G20830, OPUNC08G02090, OPUNC01G02760, OPUNC10G10200, OPUNC04G27600, OPUNC07G21640, OPUNC06G19010, OPUNC11G12720, EPlOPUG00000003941, OPUNC10G16980, OPUNC03G34480, OPUNC08G14250, OPUNC11G00960,
OPUNC03G35350, OPUNC09G02820, OPUNC12G04360, OPUNC09G07250, OPUNC11G00680, OPUNC06G00840, OPUNC07G18800, OPUNC02G26930, OPUNC05G11680, OPUNC02G05260, OPUNC01G40210, OPUNC03G10040, OPUNC09G16300, OPUNC03G26110, OPUNC07G12510, OPUNC01G42920, OPUNC12G04580, OPUNC05G00110, OPUNC01G17420, OPUNC07G11470, OPUNC04G17410, OPUNC04G22400, OPUNC09G15150, OPUNC05G08980, OPUNC07G07430,
OPUNC05G23070, OPUNC09G14850, OPUNC05G06210, OPUNC06G12510, OPUNC07G20420, OPUNC05G24310, OPUNC01G39080, OPUNC10G06760, OPUNC10G11570, OPUNC03G32820, OPUNC03G36740, OPUNC05G23700, OPUNC09G16420, OPUNC01G01120, OPUNC07G16910, OPUNC12G17670, EPlOPUG00000001611, OPUNC09G03530, OPUNC04G19530, OPUNC12G13370, OPUNC11G06930, OPUNC04G20340, OPUNC03G35160, OPUNC01G34940, OPUNC02G33350,
OPUNC03G34250, OPUNC11G12750, OPUNC07G03070, EPlOPUG00000002820, OPUNC08G05100, OPUNC11G19280, OPUNC02G19350, OPUNC01G19460, OPUNC06G21960, OPUNC01G41230, OPUNC12G05210, OPUNC09G08740, OPUNC04G15110, OPUNC05G20090, OPUNC02G33040, OPUNC11G07560, OPUNC03G15790, OPUNC03G21660, OPUNC02G00330, OPUNC07G04560, OPUNC02G20950, OPUNC12G10040, OPUNC02G32880, OPUNC01G34760, OPUNC03G35050,
OPUNC09G06700, OPUNC06G16700, OPUNC08G02870, OPUNC02G07180, OPUNC10G08920, OPUNC08G09940, OPUNC12G17230, EPlOPUG00000001752, OPUNC05G01440, OPUNC08G19560, OPUNC03G21240, OPUNC07G03110, OPUNC08G09080, OPUNC05G25320, OPUNC06G19090, EPlOPUG00000005005, OPUNC03G26240, OPUNC10G04500, OPUNC08G03840, OPUNC01G06470, OPUNC01G20520, OPUNC09G09890, OPUNC06G23160, OPUNC12G15680, EPlOPUG00000003188,
OPUNC04G27410, OPUNC04G24860, OPUNC09G17530, OPUNC04G10700, OPUNC01G31930, OPUNC04G08450, OPUNC04G07800, OPUNC02G20780, OPUNC02G29880, OPUNC01G43650, OPUNC09G02840, OPUNC12G17140, OPUNC09G02670, OPUNC07G23070, OPUNC11G07660, OPUNC02G30900, OPUNC07G21370, OPUNC03G23020, OPUNC09G08290, OPUNC05G13220, OPUNC02G02670, OPUNC01G44610, OPUNC01G25470, OPUNC03G16700, OPUNC11G07510,
OPUNC02G04680, OPUNC01G31160, OPUNC09G01550, OPUNC07G22680, OPUNC04G16400, OPUNC02G19970, OPUNC12G00380, OPUNC02G06560, OPUNC12G10820, OPUNC04G06950, OPUNC05G18680, OPUNC10G03290, OPUNC02G22160, OPUNC08G17680, OPUNC10G16580, OPUNC02G03800, OPUNC05G11020, OPUNC02G07160, OPUNC02G10130, OPUNC07G23450, OPUNC09G03890, OPUNC01G19340, EPlOPUG00000002315, OPUNC07G17400, OPUNC04G04470,
OPUNC03G16270, OPUNC02G14390, OPUNC04G12380, OPUNC07G15150, OPUNC05G23760, OPUNC05G05360, OPUNC05G10980, OPUNC05G14780, OPUNC05G04750, OPUNC10G08750, EPlOPUG00000000619, OPUNC10G14020, OPUNC10G10730, OPUNC03G02020, EPlOPUG00000000599, NBP35, OPUNC04G11090, OPUNC09G15360, OPUNC12G07750, OPUNC01G07500, OPUNC05G03400, OPUNC07G23560, OPUNC04G23970, OPUNC01G00780, OPUNC12G17980,
OPUNC05G11660, OPUNC06G02260, OPUNC05G23430, OPUNC10G11380, OPUNC08G20060, OPUNC07G06570, OPUNC05G14590, OPUNC03G30670, OPUNC12G11050, OPUNC07G14510, OPUNC10G15620, OPUNC07G16380, EPlOPUG00000000675, OPUNC06G11670, OPUNC11G02120, OPUNC01G36680, OPUNC03G01220, OPUNC07G14130, OPUNC04G07630, OPUNC05G04810, OPUNC03G20280, OPUNC11G04150, OPUNC03G20500, OPUNC09G17670, OPUNC11G05450,
OPUNC09G08790, OPUNC06G06880, OPUNC11G13570, OPUNC02G10100, OPUNC08G16590, OPUNC12G03370, OPUNC11G03400, OPUNC09G14130, OPUNC09G10380, OPUNC11G03590, OPUNC12G15880, OPUNC01G10990, OPUNC04G18530, OPUNC01G16710, OPUNC12G11040, OPUNC05G25020, OPUNC05G03230, OPUNC09G05370, OPUNC11G12420, OPUNC01G40970, OPUNC06G02790, OPUNC02G28470, OPUNC02G30640, OPUNC04G14460, OPUNC01G39030,
OPUNC11G06350, OPUNC04G05490, OPUNC06G07390, OPUNC09G01140, OPUNC03G07430, OPUNC02G24530, OPUNC04G11350, OPUNC01G08730, OPUNC03G36930, OPUNC06G10240, OPUNC02G02000, OPUNC06G11180, OPUNC03G22590, OPUNC03G20620, OPUNC11G03360, OPUNC09G04910, OPUNC06G08020, OPUNC07G05200, OPUNC11G04460, OPUNC04G17340, OPUNC03G07150, OPUNC01G31230, OPUNC01G22930, OPUNC02G32840, OPUNC03G13350,
OPUNC06G13120, OPUNC10G07280, OPUNC03G21270, OPUNC10G07060, OPUNC12G15600, OPUNC04G13140, OPUNC11G12730, OPUNC04G16710, OPUNC03G21260, OPUNC03G03350, OPUNC10G05220, OPUNC02G24890, OPUNC12G18370, OPUNC04G11280, EPlOPUG00000001825, OPUNC11G12780, OPUNC03G00720, OPUNC04G26270, OPUNC10G15390, OPUNC11G04530, OPUNC12G11310, OPUNC03G36710, OPUNC03G02580, OPUNC02G34940, OPUNC11G16070,
OPUNC08G01690, OPUNC04G26920, OPUNC10G16120, OPUNC10G00500, OPUNC07G01800, OPUNC08G09630, OPUNC03G22670, OPUNC01G22650, OPUNC06G07550, MENG, OPUNC05G16640, OPUNC07G25270, OPUNC05G20410, OPUNC02G18630, OPUNC07G22450, OPUNC06G23010, OPUNC06G09210, OPUNC06G25790, OPUNC02G15350, OPUNC01G42890, OPUNC04G18040, OPUNC03G22450, OPUNC08G05910, OPUNC01G35960, OPUNC04G09190,
OPUNC05G24480, OPUNC07G20800, OPUNC11G02960, OPUNC07G22600, OPUNC01G26910, OPUNC01G27870, OPUNC03G23150, OPUNC10G00870, OPUNC10G13930, OPUNC10G07430, OPUNC11G19460, OPUNC02G34090, OPUNC05G04430, OPUNC04G24870, OPUNC02G29500, OPUNC10G15710, OPUNC03G00060, OPUNC03G20990, OPUNC03G17790, OPUNC04G11120, OPUNC06G02460, OPUNC07G23840, OPUNC09G12950, OPUNC06G16790, OPUNC05G11130,
OPUNC02G11180, OPUNC12G18070, OPUNC01G01420, OPUNC06G23380, OPUNC01G25530, OPUNC12G16420, OPUNC03G01650, OPUNC12G08400, OPUNC10G11610, OPUNC11G02870, OPUNC04G11150, OPUNC02G18790, OPUNC04G27530, OPUNC12G09620, OPUNC06G18290, OPUNC08G20940, OPUNC01G43460, OPUNC12G12840, OPUNC03G04110, OPUNC12G15210, OPUNC02G17610, OPUNC01G13380, OPUNC03G32330, OPUNC04G24140, OPUNC08G20660,
OPUNC01G17980, OPUNC06G09410, OPUNC12G08950, OPUNC10G12370, OPUNC01G09630, OPUNC02G30380, OPUNC09G18270, OPUNC05G23650, OPUNC01G44270, OPUNC01G06440, OPUNC05G15280, OPUNC05G25680, OPUNC01G00250, OPUNC05G10580, OPUNC02G09120, OPUNC02G25950, OPUNC07G04240, OPUNC01G06690, OPUNC01G15550, OPUNC04G27450, OPUNC01G07550, OPUNC02G26720, OPUNC11G15390, OPUNC09G03270, OPUNC12G16730,
OPUNC03G31860, OPUNC08G00840, OPUNC11G04630, OPUNC05G20770, OPUNC04G16860, PFP-ALPHA, OPUNC10G10680, OPUNC07G22660, OPUNC01G05130, OPUNC06G08940, OPUNC08G06220, OPUNC06G16890, OPUNC01G09680, OPUNC02G12390, OPUNC10G07070, OPUNC01G36940, OPUNC06G01600, OPUNC01G10050, OPUNC01G38630, OPUNC09G04850, OPUNC06G04640, OPUNC02G06260, OPUNC01G10750, OPUNC09G09410, OPUNC02G03500,
OPUNC06G06560, OPUNC07G02050, OPUNC09G18160, OPUNC07G05960, OPUNC04G23940, OPUNC12G17350, OPUNC05G09680, OPUNC09G05580, OPUNC08G05480, OPUNC10G01660, OPUNC11G14130, OPUNC03G16130, OPUNC07G08300, OPUNC01G20020, OPUNC04G16740, OPUNC12G14600, OPUNC06G25750, OPUNC07G22300, OPUNC03G17480, OPUNC11G16300, OPUNC03G09810, OPUNC01G44090, OPUNC05G00600, OPUNC04G17790, OPUNC05G25270,
OPUNC01G25330, OPUNC03G19210, OPUNC07G24930, OPUNC09G05590, OPUNC04G27280, OPUNC04G15470, OPUNC05G24890, OPUNC05G16070, OPUNC02G04360, OPUNC02G07370, OPUNC03G10380, OPUNC02G16810, OPUNC02G00740, OPUNC07G03250, OPUNC04G22390, EPlOPUG00000000438, OPUNC11G17610, OPUNC11G14270, OPUNC03G33200, OPUNC01G15800, OPUNC04G12430, OPUNC08G07120, OPUNC02G08630, OPUNC01G17360, OPUNC03G02800,
OPUNC01G23110, OPUNC11G13400, OPUNC09G07140, OPUNC08G05870, OPUNC04G02240, OPUNC04G02320, OPUNC03G29920, OPUNC11G01030, EPlOPUG00000002684, OPUNC01G13500, OPUNC09G11650, OPUNC08G12690, OPUNC06G16900, OPUNC06G04400, EPlOPUG00000003204, OPUNC01G33760, OPUNC04G05020, OPUNC10G11150, OPUNC02G33600, OPUNC08G19460, OPUNC05G18520, OPUNC09G14950, OPUNC03G15780, OPUNC09G14670, OPUNC07G02410,
OPUNC05G23540, OPUNC12G18380, OPUNC05G25650, OPUNC01G24330, OPUNC07G15210, OPUNC02G29620, OPUNC05G06280, OPUNC06G00650, OPUNC08G05160, OPUNC03G32250, OPUNC04G25060, OPUNC06G02630, OPUNC06G24120, OPUNC02G12650, OPUNC03G16420, OPUNC01G13150, OPUNC08G20570, OPUNC10G14340, OPUNC04G18200, OPUNC11G10840, OPUNC08G08430, OPUNC01G37260, OPUNC03G18110, OPUNC01G11450, OPUNC10G16510,
OPUNC09G13670, OPUNC05G12180, OPUNC05G16950, OPUNC07G19400, OPUNC11G03440, OPUNC03G00430, EPlOPUG00000000170, OPUNC10G04080, OPUNC03G09000, OPUNC11G02630, OPUNC01G01330, OPUNC01G23290, OPUNC02G00750, OPUNC05G00620, OPUNC05G15910, OPUNC01G27200, OPUNC08G07000, OPUNC06G09470, OPUNC03G21570, OPUNC01G28490, EPlOPUG00000000661, OPUNC12G16040, OPUNC05G14400, OPUNC09G06910, OPUNC09G08710,
OPUNC06G15200, OPUNC07G22650, OPUNC04G08130, OPUNC03G09160, OPUNC05G14980, OPUNC07G02650, OPUNC04G08180, OPUNC06G04500, OPUNC04G08400, OPUNC10G07260, OPUNC01G37120, OPUNC12G02460, OPUNC01G09880, OPUNC08G20510, OPUNC09G14580, OPUNC02G24680, OPUNC07G09370, OPUNC11G12410, OPUNC01G12000, OPUNC08G21480, OPUNC06G25050, OPUNC10G01860, OPUNC01G13060, OPUNC05G11170, OPUNC02G23540
